Exchange and demand reactions in Thermus thermophilus HB8
Subsystem of EMBL GEMs Thermus thermophilus HB8, a genome-scale metabolic model of Thermus thermophilus HB8. It holds 92 reactions.

Boundary reactions, extracellular space, both ways: D-Glucose; H2O; H+; 2-Phosphoglycolate; 3'-AMP; 3'-cmp; 3'-GMP; 3'-UMP; 4-Aminobenzoate; L-Alanine; 4-Hydroxy-L-threonine; Chloride; Dextrin; Acetaldehyde; Phosphate; Ammonium; L-Asparagine; L-Cysteine; D-Alanine; Glycine; Cys-Gly; Maltose; Maltotriose; N-Acetyl-D-glucosamine(anhydrous)N-Acetylmuramic acid; D Arabinose; Fe3+; L-Lysine; Potassium; Benzoate; Calcium; Citrate; Magnesium; Mn2+; Co2+; Zinc; Succinate; CO2; Cu2+; O2; Decanoate (n-C10:0); 2-Dehydro-3-deoxy-D-gluconate; Dihydroxyacetone; Deoxyribose; D-Serine; Ethanolamine; Ethanol; Fe2+; Enterochelin; Fe-enterobactin; Formamide; D-Fructose; D-Galactose; D-Gluconate; D-Glutamate; Glycerol 3-phosphate; Glycogen; Hydrogen sulfide; 4-Hydroxyphenylacetate; Hexanoate (n-C6:0); Indole 3 acetaldehyde; L-Idonate; Lactose; L-Lactate; Maltoheptaose; Maltotetraose; Melibiose; Molybdate; Undecaprenyl-diphospho-N-acetylmuramoyl-(N-acetylglucosamine)-L-ala-D-glu-meso-2,6-diaminopimeloyl-D-ala-D-ala; Methanesulfonate; Nitrite; Nitrate; Octanoate (n-C8:0); Phenylacetic acid; Propionate (n-C3:0); Pyruvate; Sulfate; L-Valine; Raffinose; Ribitol; Spermidine; D-Ribose; D-Sorbitol; Sulfur; Trehalose.
Boundary reactions, cytosol, leaves the system: P-Cresol; 4-Hydroxy-benzyl alcohol; 5'-deoxyribose; Bis-molybdopterin guanine dinucleotide; Heme O; Lipoate (protein bound); (2R,4S)-2-methyl-2,3,3,4-tetrahydroxytetrahydrofuran; Siroheme.